# Cellular respiration > tricarboxylic acid cycle > 2-oxoglutarate dehydrogenase complex

Organism: Aegilops tauschii
Source: MapMan bin assignment (PLAZA 5.0)

Cellular respiration > tricarboxylic acid cycle > 2-oxoglutarate dehydrogenase complex > component E1 (2):
AET2Gv20147000, AET2Gv20643700

Cellular respiration > tricarboxylic acid cycle > 2-oxoglutarate dehydrogenase complex > component E2 (2):
AET2Gv20065800, AET4Gv20146800

Cellular respiration > tricarboxylic acid cycle > 2-oxoglutarate dehydrogenase complex > dihydrolipoamide dehydrogenase component E3 (2):
AET1Gv20166100, AET1Gv20268300

Identifier: 2.3.4
Parent bin: Cellular respiration > tricarboxylic acid cycle
Child terms with annotated genes: Cellular respiration > tricarboxylic acid cycle > 2-oxoglutarate dehydrogenase complex > component E1 (2); Cellular respiration > tricarboxylic acid cycle > 2-oxoglutarate dehydrogenase complex > component E2 (2); Cellular respiration > tricarboxylic acid cycle > 2-oxoglutarate dehydrogenase complex > dihydrolipoamide dehydrogenase component E3 (2)
